Methylglyoxal Metabolism in Methylibium petroleiphilum PM1
Subsystem of EMBL GEMs Methylibium petroleiphilum PM1, a genome-scale metabolic model of Methylibium petroleiphilum PM1. It holds 4 reactions and 7 genes.
The model file names no subsystems; reactions are grouped by the subsystem or pathway that their identifiers have in BiGG, VMH, KEGG or MetaCyc, so a group may be only a fragment of its pathway.

reaction | equation | compartment | EC | gene rule | PMID
Methylglyoxal synthase | Dihydroxyacetone phosphate → Methylglyoxal + Phosphate | cytosol | 4.2.3.3 | WP_011829319.1 (can also be spontaneous) | -
Aldose reductase (methylglyoxal) | H+ + Methylglyoxal + NADPH → Acetol + NADP+ | cytosol | 1.1.1.- | WP_011827856.1 or WP_011829342.1 | -
Lactoylglutathione lyase | Reduced glutathione + Methylglyoxal → (R)-S-Lactoylglutathione | cytosol | 4.4.1.5 | WP_011830507.1 or WP_011831190.1 | -
Hydroxyacylglutathione hydrolase | H2O + (R)-S-Lactoylglutathione → Reduced glutathione + H+ + D-Lactate | cytosol | 3.1.2.6 | WP_011830117.1 or WP_011830304.1 | -

Genes: WP_011827856.1, WP_011829342.1, WP_011830117.1, WP_011830304.1, WP_011830507.1, WP_011831190.1, WP_011829319.1